Organism: Mycoplasma putrefaciens KS1. Proteins placed by automatic annotation (unreviewed entries).

Other members. Genes: mtnN (MPUT_0362, A0A7U3ZSN5)

Pathway: L-methionine biosynthesis via salvage pathway (amino-acid biosynthesis) in Mycoplasma putrefaciens KS1.
